Target: FAM8A1
Organism: Homo sapiens
Evidence: text mining, prediction, high-throughput screens or automatic expansion of pathway diagrams; not curated as such by hand
Identifier: Q9UBU6
Protein name: Protein FAM8A1

Text-mined or predicted regulation:
PRKCA (Protein kinase C alpha type) acts on FAM8A1 [NetworKIN; PMID 17570479]
Transcription factors without a cited paper, each regulates transcription of FAM8A1: CEBPA, CTCF, E2F4, ETS1, FOS, FOXP1, GATA3, HNF4A, STAT1, TFAP2C [PAZAR, DoRothEA confidence D]
Phosphorylation at Thr233 by PRKCA [KEA; PMID 17570479]

Intercellular roles and location: intracellular, transmembrane